Organism: Horticoccus luteus KSB-15, genome GCF_019464535.1 (Verrucomicrobiota); 18 of 23 orthologous groups of one pathway present.

- AroGA, 3-deoxy-D-arabino-heptulosonate 7-phosphate (DAHP) synthase (COG2876; EC 2.5.1.54): K0B96_RS10550 (WP_220160867.1, 350 aa)
- AroG1, 3-deoxy-D-arabino-heptulosonate 7-phosphate (DAHP) synthase (COG0722; EC 2.5.1.54): K0B96_RS00495 (WP_220162581.1, 356 aa), K0B96_RS01735 (WP_220163144.1, 351 aa)
- AroB, 3-dehydroquinate synthetase (COG0337; EC 4.2.3.4): K0B96_RS05485 (WP_220164730.1, 361 aa)
- AroQ, 3-dehydroquinate dehydratase (COG0757; EC 4.2.1.10): K0B96_RS10220 (WP_220160804.1, 142 aa)
- AroE, Shikimate 5-dehydrogenase (COG0169; EC 1.1.1.25): K0B96_RS01845 (WP_220163185.1, 307 aa)
- AroK, Shikimate kinase (COG0703; EC 2.7.1.71): K0B96_RS04795 (WP_220164415.1, 183 aa)
- AroA, 5-enolpyruvylshikimate-3-phosphate synthase (COG0128; EC 2.5.1.19): K0B96_RS12840 (WP_220161289.1, 430 aa)
- AroC, Chorismate synthase (COG0082; EC 4.2.3.5): K0B96_RS13610 (WP_220161432.1, 372 aa)
- PheA, Chorismate mutase (COG1605; EC 5.4.99.5): K0B96_RS08785 (WP_255558913.1, 360 aa)
- PheA2, Prephenate dehydratase (COG0077; EC 4.2.1.51): K0B96_RS08785 (WP_255558913.1, 360 aa)
- TyrA, Prephenate dehydrogenase (COG0287; EC 1.3.1.12): K0B96_RS12835 (WP_220161288.1, 284 aa)
- TrpE, Anthranilate/para-aminobenzoate synthases component I (COG0147): K0B96_RS09505 (WP_220160668.1, 497 aa), K0B96_RS14570 (WP_220161613.1, 501 aa)
- PabA, Anthranilate/para-aminobenzoate synthase component II (glutamine amidotransferase) (COG0512): K0B96_RS11745 (WP_255558633.1, 202 aa)
- TrpD, Anthranilate phosphoribosyltransferase glycosyltransferase domain (COG0547; EC 2.4.2.18): K0B96_RS06080 (WP_220164987.1, 347 aa)
- TrpF, Phosphoribosylanthranilate isomerase (COG0135; EC 5.3.1.24): K0B96_RS09875 (WP_255558608.1, 215 aa)
- TrpC, Indole-3-glycerol phosphate synthase (COG0134; EC 4.1.1.48): K0B96_RS10620 (WP_220160879.1, 266 aa)
- TrpA, Tryptophan synthase alpha chain (COG0159; EC 4.2.1.20): K0B96_RS05260 (WP_220164618.1, 267 aa)
- TrpB, Tryptophan synthase beta chain (COG0133; EC 4.2.1.20): K0B96_RS09005 (WP_220166306.1, 409 aa)
Not found in this genome: AroG2 (COG3200), AroD (COG0710), AroK2 (COG1685), AroH (COG4401), TrpB2 (COG1350)

Pathway or system: Aromatic amino acid biosynthesis.
